Organism: Trochodendron aralioides
Source: MapMan bin assignment (PLAZA 5.0)

Genes assigned to this bin (5):
TAR362G0229, TAR365G1181, TAR629G1738, TAR633G1675, TAR636G3460

MapMan bin: Lipid metabolism > fatty acid biosynthesis > plastidial fatty acid synthase (ptFAS) system > acyl carrier protein (ptACP)
Identifier: 5.1.4.1
Parent bin: Lipid metabolism > fatty acid biosynthesis > plastidial fatty acid synthase (ptFAS) system
